L-methionine biosynthesis via salvage pathway in Pseudomonas endophytica

Class: Amino-acid biosynthesis. Proteins placed by automatic annotation (unreviewed entries).

Sub-pathway: L-methionine from S-methyl-5-thio-alpha-D-ribose 1-phosphate
Step 1 of 6: S-methyl-5-thioribose-1-phosphate isomerase (EC 5.3.1.23). Genes: mtnA (AQS70_05450, A0A0N8VT69)
  5-(methylsulfanyl)-alpha-D-ribose 1-phosphate = 5-(methylsulfanyl)-D-ribulose 1-phosphate [RHEA:19989]
  5-deoxy-alpha-D-ribose 1-phosphate = 5-deoxy-D-ribulose 1-phosphate [RHEA:61296]
Step 2 of 6: methylthioribulose 1-phosphate dehydratase (EC 4.2.1.109). Genes: mtnB (AQS70_03970, A0A0Q1CCI8)
  5-(methylsulfanyl)-D-ribulose 1-phosphate = 5-methylsulfanyl-2,3-dioxopentyl phosphate + H2O [RHEA:15549]
Step 3 of 6: acireductone synthase (EC 3.1.3.77). Genes: mtnC (AQS70_03980, A0A0N8VS19)
  5-methylsulfanyl-2,3-dioxopentyl phosphate + H2O = 1,2-dihydroxy-5-(methylsulfanyl)pent-1-en-3-one + phosphate [RHEA:21700]
Step 5 of 6: acireductone dioxygenase (Fe(2+)-requiring) (EC 1.13.11.54); acireductone dioxygenase (Ni(2+)-requiring) (EC 1.13.11.53). Genes: mtnD (AQS70_03975, A0A0Q0WX60)
  1,2-dihydroxy-5-(methylsulfanyl)pent-1-en-3-one + O2 = 4-methylsulfanyl-2-oxobutanoate + formate + 2 H(+) [RHEA:24504]
  1,2-dihydroxy-5-(methylsulfanyl)pent-1-en-3-one + O2 = 3-(methylsulfanyl)propanoate + CO + formate + 2 H(+) [RHEA:14161]
